One subsystem of EMBL GEMs Actinomadura kijaniata NBRC 14229, a genome-scale metabolic model of Actinomadura kijaniata NBRC 14229: 3 reactions and 10 genes.
The model file names no subsystems; reactions are grouped by the subsystem or pathway that their identifiers have in BiGG, VMH, KEGG or MetaCyc, so a group may be only a fragment of its pathway.

- ATP + Coenzyme A + Propionate (n-C3:0) -> AMP + Propanoyl-CoA + Diphosphate in the cytosol. Acetyl-CoA synthase (propionate) (EC 6.2.1.17), encoded by WP_067812156.1 or WP_067814093.1 or WP_067816434.1 or WP_067824782.1.
- ATP + Bicarbonate + Propanoyl-CoA -> ADP + H+ + (S)-Methylmalonyl-CoA + Phosphate in the cytosol. Propionyl-CoA carboxylase (EC 6.4.1.3), encoded by WP_067815029.1 or (WP_067815871.1 and WP_067815874.1) or (WP_067815871.1 and WP_067826261.1) or (WP_067815874.1 and WP_067823995.1).
- Coenzyme A + Nicotinamide adenine dinucleotide + (S)-Methylmalonate semialdehyde -> CO2 + Nicotinamide adenine dinucleotide - reduced + Propanoyl-CoA in the cytosol. (S)-Methylmalonate semialdehyde:NAD+ oxidoreductase (CoA-propanoylating) (EC 1.2.1.27), encoded by WP_067813135.1.

Genes: WP_067812156.1, WP_067814093.1, WP_067816434.1, WP_067824782.1, WP_067813135.1, WP_067815029.1, WP_067815871.1, WP_067815874.1, WP_067826261.1, WP_067823995.1

Subsystem: Propanoate metabolism